Chromatin organisation > DNA methylation > RNA-independent DNA methylation > BRAT1-BRP1 anti-silencing regulator complex
Oryza sativa Japonica Group, MapMan bin assignment (MapMan store resource 541)

Identifier: 12.5.2.6
Parent bin: Chromatin organisation > DNA methylation > RNA-independent DNA methylation
Child terms with annotated genes: Chromatin organisation > DNA methylation > RNA-independent DNA methylation > BRAT1-BRP1 anti-silencing regulator complex > component BRAT1 (1)

Chromatin organisation > DNA methylation > RNA-independent DNA methylation > BRAT1-BRP1 anti-silencing regulator complex > component BRAT1 (1):
- LOC4347572 (ATPase family AAA domain-containing protein At1g05910)
